Pathway: Fatty acid biosynthesis - Daphnia magna (water flea)
KEGG pathway dmk00061
Organism: Daphnia magna (water flea) (Eukaryotes > Animals > other Arthropods > Crustaceans)
The steps and any description are KEGG's general ones. This genome's genes are matched to them by orthology.
Class: Metabolism > Lipid metabolism

Fatty acid biosynthesis, initiation (module M00082, partly present)
(1) Acetyl-CoA <=> Malonyl-CoA. ATP + Acetyl-CoA + HCO3- <=> ADP + Orthophosphate + Malonyl-CoA (R00742, EC 6.4.1.2). Catalysed by acetyl-CoA carboxylase / biotin carboxylase 1: ACC (116922753).
(2) Malonyl-CoA => Malonyl-[acyl-carrier protein]. Malonyl-CoA + Acyl-carrier protein <=> CoA + Malonyl-[acyl-carrier protein] (R01626, EC 2.3.1.39). Catalysed by [acyl-carrier-protein] S-malonyltransferase: beg (116930756).
(3) From the substrate of step 1: Acetyl-CoA => Acetyl-[acyl-carrier protein]. Reaction R01624. No gene is listed for this step.
(4) Acetyl-[acyl-carrier protein] + Malonyl-[acyl-carrier protein] => Acetoacetyl-[acp]. Acetyl-[acyl-carrier protein] + Malonyl-[acyl-carrier protein] <=> Acetoacetyl-[acp] + CO2 + Acyl-carrier protein (R04355, EC 2.3.1.179). Catalysed by 3-oxoacyl-[acyl-carrier-protein] synthase II: 116926979, 123474681.

Further reactions
But-2-enoyl-[acyl-carrier protein] <=> Butyryl-[acp]. Butyryl-[acp] + NADP+ <=> But-2-enoyl-[acyl-carrier protein] + NADPH + H+ (R04430, EC 1.3.1.-). Catalysed by mitochondrial enoyl-[acyl-carrier protein] reductase / trans-2-enoyl-CoA reductase: 116927312.
Butyryl-[acp] + Malonyl-[acyl-carrier protein] => 3-Oxohexanoyl-[acp]. Butyryl-[acp] + Malonyl-[acyl-carrier protein] <=> 3-Oxohexanoyl-[acp] + CO2 + Acyl-carrier protein (R04952, EC 2.3.1.179). Catalysed by 3-oxoacyl-[acyl-carrier-protein] synthase II: 116926979, 123474681.
trans-Hex-2-enoyl-[acp] <=> Hexanoyl-[acp]. Hexanoyl-[acp] + NADP+ <=> trans-Hex-2-enoyl-[acp] + NADPH + H+ (R04956, EC 1.3.1.-). Catalysed by mitochondrial enoyl-[acyl-carrier protein] reductase / trans-2-enoyl-CoA reductase: 116927312.
Hexanoyl-[acp] + Malonyl-[acyl-carrier protein] => 3-Oxooctanoyl-[acp]. Hexanoyl-[acp] + Malonyl-[acyl-carrier protein] <=> 3-Oxooctanoyl-[acp] + CO2 + Acyl-carrier protein (R04957, EC 2.3.1.179). Catalysed by 3-oxoacyl-[acyl-carrier-protein] synthase II: 116926979, 123474681.
trans-Oct-2-enoyl-[acp] <=> Octanoyl-[acp]. Octanoyl-[acp] + NADP+ <=> trans-Oct-2-enoyl-[acp] + NADPH + H+ (R04959, EC 1.3.1.-). Catalysed by mitochondrial enoyl-[acyl-carrier protein] reductase / trans-2-enoyl-CoA reductase: 116927312.
Octanoyl-[acp] + Malonyl-[acyl-carrier protein] => 3-Oxodecanoyl-[acp]. Octanoyl-[acp] + Malonyl-[acyl-carrier protein] <=> 3-Oxodecanoyl-[acp] + CO2 + Acyl-carrier protein (R04960, EC 2.3.1.179). Catalysed by 3-oxoacyl-[acyl-carrier-protein] synthase II: 116926979, 123474681.
trans-Dec-2-enoyl-[acp] <=> Decanoyl-[acp]. Decanoyl-[acp] + NADP+ <=> trans-Dec-2-enoyl-[acp] + NADPH + H+ (R04962, EC 1.3.1.-). Catalysed by mitochondrial enoyl-[acyl-carrier protein] reductase / trans-2-enoyl-CoA reductase: 116927312.
Decanoyl-[acp] + Malonyl-[acyl-carrier protein] => 3-Oxododecanoyl-[acp]. Decanoyl-[acp] + Malonyl-[acyl-carrier protein] <=> 3-Oxododecanoyl-[acp] + CO2 + Acyl-carrier protein (R04963, EC 2.3.1.179). Catalysed by 3-oxoacyl-[acyl-carrier-protein] synthase II: 116926979, 123474681.
trans-Dodec-2-enoyl-[acp] <=> Dodecanoyl-[acyl-carrier protein]. Dodecanoyl-[acyl-carrier protein] + NADP+ <=> trans-Dodec-2-enoyl-[acp] + NADPH + H+ (R04725, EC 1.3.1.-). Catalysed by mitochondrial enoyl-[acyl-carrier protein] reductase / trans-2-enoyl-CoA reductase: 116927312.
Dodecanoyl-[acyl-carrier protein] + Malonyl-[acyl-carrier protein] => 3-Oxotetradecanoyl-[acp]. Dodecanoyl-[acyl-carrier protein] + Malonyl-[acyl-carrier protein] <=> 3-Oxotetradecanoyl-[acp] + CO2 + Acyl-carrier protein (R04726, EC 2.3.1.179). Catalysed by 3-oxoacyl-[acyl-carrier-protein] synthase II: 116926979, 123474681.
trans-Tetradec-2-enoyl-[acp] <=> Tetradecanoyl-[acp]. Tetradecanoyl-[acp] + NADP+ <=> trans-Tetradec-2-enoyl-[acp] + NADPH + H+ (R04967, EC 1.3.1.-). Catalysed by mitochondrial enoyl-[acyl-carrier protein] reductase / trans-2-enoyl-CoA reductase: 116927312.
Tetradecanoyl-[acp] + Malonyl-[acyl-carrier protein] => 3-Oxohexadecanoyl-[acp]. Tetradecanoyl-[acp] + Malonyl-[acyl-carrier protein] <=> 3-Oxohexadecanoyl-[acp] + CO2 + Acyl-carrier protein (R04968, EC 2.3.1.179). Catalysed by 3-oxoacyl-[acyl-carrier-protein] synthase II: 116926979, 123474681.
trans-Hexadec-2-enoyl-[acp] <=> Hexadecanoyl-[acp]. Hexadecanoyl-[acp] + NADP+ <=> trans-Hexadec-2-enoyl-[acp] + NADPH + H+ (R04970, EC 1.3.1.-). Catalysed by mitochondrial enoyl-[acyl-carrier protein] reductase / trans-2-enoyl-CoA reductase: 116927312.
Hexadecanoic acid => Palmitoyl-CoA. ATP + Hexadecanoic acid + CoA <=> AMP + Palmitoyl-CoA + Diphosphate (R01280, EC 6.2.1.3). Catalysed by long-chain-fatty-acid---CoA ligase: 116925897, 116929305, 116929306, 116929308, 116929844, 116931917, 116933479; long-chain-fatty-acid---CoA ligase: 116918610.
Acyl-[acyl-carrier protein] + Malonyl-[acyl-carrier protein] => 3-Oxoacyl-[acyl-carrier protein]. Acyl-[acyl-carrier protein] + Malonyl-[acyl-carrier protein] <=> 3-Oxoacyl-[acyl-carrier protein] + CO2 + Acyl-carrier protein (R02768, EC 2.3.1.179). Catalysed by 3-oxoacyl-[acyl-carrier-protein] synthase II: 116926979, 123474681.
trans-2,3-Dehydroacyl-[acyl-carrier protein] <=> Acyl-[acyl-carrier protein]. Acyl-[acyl-carrier protein] + NADP+ <=> trans-2,3-Dehydroacyl-[acyl-carrier protein] + NADPH + H+ (R01404, EC 1.3.1.-). Catalysed by mitochondrial enoyl-[acyl-carrier protein] reductase / trans-2-enoyl-CoA reductase: 116927312.
Hexadecanoyl-[acp] + Malonyl-[acyl-carrier protein] => 3-Oxostearoyl-[acp]. Hexadecanoyl-[acp] + Malonyl-[acyl-carrier protein] <=> 3-Oxostearoyl-[acp] + Acyl-carrier protein + CO2 (R07762, EC 2.3.1.179). Catalysed by 3-oxoacyl-[acyl-carrier-protein] synthase II: 116926979, 123474681.
Long-chain fatty acid => Long-chain acyl-CoA. ATP + Long-chain fatty acid + CoA <=> AMP + Diphosphate + Long-chain acyl-CoA (R00390, EC 6.2.1.3). Catalysed by long-chain-fatty-acid---CoA ligase: 116925897, 116929305, 116929306, 116929308, 116929844, 116931917, 116933479; long-chain-fatty-acid---CoA ligase: 116918610.
Malonate => Malonyl-CoA. ATP + Malonate + CoA <=> AMP + Diphosphate + Malonyl-CoA (R12300, EC 6.2.1.76, 6.2.1.-). Catalysed by malonyl-CoA/methylmalonyl-CoA synthetase: 116917241, 116917243.

Other genes on the map
ND-ACP (116918366): acyl carrier protein, mitochondrial [K03955]
116918078: estradiol 17-beta-dehydrogenase 8 [K13370; EC 1.1.1.62, 1.1.1.239]

Modules complete in this genome
beta-Oxidation, acyl-CoA synthesis (M00086)
